Transport, Inner Membrane in Lactobacillus mellis Hon2
Subsystem of EMBL GEMs Lactobacillus mellis Hon2, a genome-scale metabolic model of Lactobacillus mellis Hon2. It holds 67 reactions and 26 genes.
The model file names no subsystems; reactions are grouped by the subsystem or pathway that their identifiers have in BiGG, VMH, KEGG or MetaCyc, so a group may be only a fragment of its pathway.

1. 2-Acyl-sn-glycero-3-phosphatidate (n-C12:0) transporter via facilitated diffusion (periplasm)
   2-dodecanoyl-sn-glycerol 3-phosphate [periplasm] => 2-dodecanoyl-sn-glycerol 3-phosphate [cytosol]

2. 2-Acyl-sn-glycero-3-phosphatidate (n-C14:0) transporter via facilitated diffusion (periplasm)
   2-tetradecanoyl-sn-glycerol 3-phosphate [periplasm] => 2-tetradecanoyl-sn-glycerol 3-phosphate [cytosol]

3. 2-Acyl-sn-glycero-3-phosphatidate (n-C16:0) transporter via facilitated diffusion (periplasm)
   2-hexadecanoyl-sn-glycerol 3-phosphate [periplasm] => 2-hexadecanoyl-sn-glycerol 3-phosphate [cytosol]

4. 2-Acyl-sn-glycero-3-phosphatidate (n-C18:0) transporter via facilitated diffusion (periplasm)
   2-octadecanoyl-sn-glycerol 3-phosphate [periplasm] => 2-octadecanoyl-sn-glycerol 3-phosphate [cytosol]

5. 2-Acyl-sn-glycero-3-phosphatidate (n-C18:1) transporter via facilitated diffusion (periplasm)
   2-octadec-11-enoyl-sn-glycerol 3-phosphate [periplasm] => 2-octadec-11-enoyl-sn-glycerol 3-phosphate [cytosol]

6. 2-Acyl-sn-glycero-3-phosphoethanolamine (n-C12:0) transporter via facilitated diffusion (periplasm)
   2-Acyl-sn-glycero-3-phosphoethanolamine (n-C12:0) [periplasm] => 2-Acyl-sn-glycero-3-phosphoethanolamine (n-C12:0) [cytosol]

7. 2-Acyl-sn-glycero-3-phosphoethanolamine (n-C14:0) transporter via facilitated diffusion (periplasm)
   2-Acyl-sn-glycero-3-phosphoethanolamine (n-C14:0) [periplasm] => 2-Acyl-sn-glycero-3-phosphoethanolamine (n-C14:0) [cytosol]

8. 2-Acyl-sn-glycero-3-phosphoethanolamine (n-C14:1) transporter via facilitated diffusion (periplasm)
   2-Acyl-sn-glycero-3-phosphoethanolamine (n-C14:1) [periplasm] => 2-Acyl-sn-glycero-3-phosphoethanolamine (n-C14:1) [cytosol]

9. 2-Acyl-sn-glycero-3-phosphoethanolamine (n-C16:0) transporter via facilitated diffusion (periplasm)
   2-Acyl-sn-glycero-3-phosphoethanolamine (n-C16:0) [periplasm] => 2-Acyl-sn-glycero-3-phosphoethanolamine (n-C16:0) [cytosol]

10. 2-Acyl-sn-glycero-3-phosphoethanolamine (n-C16:1) transporter via facilitated diffusion (periplasm)
   2-Acyl-sn-glycero-3-phosphoethanolamine (n-C16:1) [periplasm] => 2-Acyl-sn-glycero-3-phosphoethanolamine (n-C16:1) [cytosol]

11. 2-Acyl-sn-glycero-3-phosphoethanolamine (n-C18:0) transporter via facilitated diffusion (periplasm)
   2-Acyl-sn-glycero-3-phosphoethanolamine (n-C18:0) [periplasm] => 2-Acyl-sn-glycero-3-phosphoethanolamine (n-C18:0) [cytosol]

12. 2-Acyl-sn-glycero-3-phosphoethanolamine (n-C18:1) transporter via facilitated diffusion (periplasm)
   2-Acyl-sn-glycero-3-phosphoethanolamine (n-C18:1) [periplasm] => 2-Acyl-sn-glycero-3-phosphoethanolamine (n-C18:1) [cytosol]

13. 3OXOADPt LPAREN pp RPAREN
   H+ [periplasm] + 3-Oxoadipate [periplasm] <=> H+ [cytosol] + 3-Oxoadipate [cytosol]

14. 4 hydroxyphenylacetate transport in via proton symport periplasm
   H+ [periplasm] + 4-Hydroxyphenylacetate [periplasm] => H+ [cytosol] + 4-Hydroxyphenylacetate [cytosol]
   Genes: WP_045923122.1

15. 4-hydroxy-L-threonine transport
   H+ [periplasm] + 4-Hydroxy-L-threonine [periplasm] <=> 4-Hydroxy-L-threonine [cytosol] + H+ [cytosol]

16. Aminoimidazole riboside facilitated transport periplasm
   Aminoimidazole-riboside [periplasm] <=> Aminoimidazole-riboside [cytosol]

17. L-alanine transport in via proton symport (periplasm)
   L-Alanine [periplasm] + H+ [periplasm] => L-Alanine [cytosol] + H+ [cytosol]
   Genes: WP_045923210.1

18. L-arginine transport via ABC system (periplasm), EC 3.6.3.21
   ATP [cytosol] + H2O [cytosol] + L-Arginine [periplasm] => ADP [cytosol] + L-Arginine [cytosol] + H+ [cytosol] + Phosphate [cytosol]
   Genes: WP_045921958.1 and WP_045923415.1

19. Beta-alanine transport in via proton symport (periplasm)
   Beta-Alanine [periplasm] + H+ [periplasm] => Beta-Alanine [cytosol] + H+ [cytosol]
   Genes: WP_045923210.1

20. Benzyl alcohol transport in via proton symport (periplasm)
   H+ [periplasm] + Benzyl alcohol [periplasm] => H+ [cytosol] + Benzyl alcohol [cytosol]

21. Catechol transport via diffusion   periplasm
   Catechol [periplasm] <=> Catechol [cytosol]

22. Cellobiose transport via PEPPyr PTS
   Phosphoenolpyruvate [cytosol] + Cellobiose [extracellular space] => Pyruvate [cytosol] + 6pgg c [cytosol]
   Genes: (WP_045923068.1 and WP_045923069.1 and WP_045923196.1) or (WP_045922026.1 and WP_045922027.1 and WP_045923068.1 and WP_045923069.1 and WP_045923196.1)

23. D-carnitine outward transport (H+ antiport)
   D-Carnitine [periplasm] + H+ [periplasm] <=> D-Carnitine [cytosol] + H+ [cytosol]
   Genes: WP_045922696.1

24. L-carnitine outward transport (H+ antiport)
   L-Carnitine [periplasm] + H+ [periplasm] <=> L-Carnitine [cytosol] + H+ [cytosol]
   Genes: WP_045922696.1

25. L-cysteine export via ABC system (cytoplasm to periplasm), EC 3.6.3.21
   ATP [cytosol] + L-Cysteine [cytosol] + H2O [cytosol] => ADP [cytosol] + H+ [cytosol] + Phosphate [cytosol] + L-Cysteine [periplasm]
   Genes: WP_045923387.1 and WP_045923388.1

26. D-alanine transport in via proton symport (periplasm)
   D-Alanine [periplasm] + H+ [periplasm] => D-Alanine [cytosol] + H+ [cytosol]
   Genes: WP_045923210.1

27. D-arabinose transport via proton antiport (periplasm)
   H+ [periplasm] + D Arabinose [cytosol] => H+ [cytosol] + D Arabinose [periplasm]
   Genes: WP_045922359.1

28. 2-dehydro-3-deoxy-D-gluconate transport via proton symport, reversible (periplasm)
   2-Dehydro-3-deoxy-D-gluconate [periplasm] + H+ [periplasm] <=> 2-Dehydro-3-deoxy-D-gluconate [cytosol] + H+ [cytosol]
   Genes: WP_045922673.1

29. D-serine transport in via proton symport (periplasm)
   H+ [periplasm] + D-Serine [periplasm] => H+ [cytosol] + D-Serine [cytosol]
   Genes: WP_045923210.1

30. Iron (III) transport via ABC system (GTP) (periplasm)
   GTP [cytosol] + H2O [cytosol] + Fe3+ [periplasm] => Fe3+ [cytosol] + GDP [cytosol] + H+ [cytosol] + Phosphate [cytosol]
   Genes: WP_045923363.1

31. Glycine transport in via proton symport (periplasm)
   Glycine [periplasm] + H+ [periplasm] => Glycine [cytosol] + H+ [cytosol]
   Genes: WP_045923210.1

32. Guanine transport in via proton symport (periplasm)
   Guanine [periplasm] + H+ [periplasm] => Guanine [cytosol] + H+ [cytosol]
   Genes: WP_084232679.1

33. Guanine transport via diffusion (periplasm)
   Guanine [periplasm] <=> Guanine [cytosol]

34. H2O transport via diffusion (periplasm)
   H2O [periplasm] <=> H2O [cytosol]
   Genes: none (spontaneous)

35. L-histidine transport via ABC system (periplasm), EC 3.6.3.21
   ATP [cytosol] + H2O [cytosol] + L-Histidine [periplasm] => ADP [cytosol] + H+ [cytosol] + L-Histidine [cytosol] + Phosphate [cytosol]
   Genes: WP_045921958.1 and WP_045923415.1

36. L-histidine reversible transport via proton symport (periplasm)
   H+ [periplasm] + L-Histidine [periplasm] <=> H+ [cytosol] + L-Histidine [cytosol]

37. Hypoxanthine transport in via proton symport (periplasm)
   H+ [periplasm] + Hypoxanthine [periplasm] => H+ [cytosol] + Hypoxanthine [cytosol]
   Genes: WP_084232679.1

38. Hypoxanthine transport (periplasm)
   Hypoxanthine [periplasm] <=> Hypoxanthine [cytosol]

39. Lactose transport via proton symport (periplasm)
   H+ [periplasm] + Lactose [periplasm] <=> H+ [cytosol] + Lactose [cytosol]
   Genes: WP_045922083.1

40. L-lysine transport via ABC system (periplasm), EC 3.6.3.21
   ATP [cytosol] + H2O [cytosol] + L-Lysine [periplasm] => ADP [cytosol] + H+ [cytosol] + L-Lysine [cytosol] + Phosphate [cytosol]
   Genes: WP_045921958.1 and WP_045923415.1

41. L-lysine transport in via proton symport (periplasm)
   H+ [periplasm] + L-Lysine [periplasm] => H+ [cytosol] + L-Lysine [cytosol]
   Genes: WP_045923376.1

42. L-Lyxose transport via proton symport (periplasm)
   H+ [periplasm] + L-Lyxose [periplasm] => H+ [cytosol] + L-Lyxose [cytosol]

43. Melibiose transport in via symport (periplasm)
   H+ [periplasm] + Melibiose [periplasm] => H+ [cytosol] + Melibiose [cytosol]
   Genes: WP_084232461.1

44. S-methylmethionine permease (periplasm)
   H+ [periplasm] + S-Methyl-L-methionine [periplasm] => H+ [cytosol] + S-Methyl-L-methionine [cytosol]
   Genes: WP_045923009.1

45. Phosphatidate transport via ABC system (n-C12:0, periplasm)
   ATP [cytosol] + H2O [cytosol] + 1,2-didodecanoyl-sn-glycerol 3-phosphate [cytosol] => ADP [cytosol] + H+ [cytosol] + Phosphate [cytosol] + 1,2-didodecanoyl-sn-glycerol 3-phosphate [periplasm]
   Genes: WP_045922514.1 or WP_045922935.1

46. Phosphatidate transport via ABC system (n-C14:0, periplasm)
   ATP [cytosol] + H2O [cytosol] + 1,2-ditetradecanoyl-sn-glycerol 3-phosphate [cytosol] => ADP [cytosol] + H+ [cytosol] + Phosphate [cytosol] + 1,2-ditetradecanoyl-sn-glycerol 3-phosphate [periplasm]
   Genes: WP_045922514.1 or WP_045922935.1

47. Phosphatidate transport via ABC system (n-C16:0, periplasm)
   ATP [cytosol] + H2O [cytosol] + 1,2-dihexadecanoyl-sn-glycerol 3-phosphate [cytosol] => ADP [cytosol] + H+ [cytosol] + Phosphate [cytosol] + 1,2-dihexadecanoyl-sn-glycerol 3-phosphate [periplasm]
   Genes: WP_045922514.1 or WP_045922935.1

48. Phosphatidate transport via ABC system (n-C18:0, periplasm)
   ATP [cytosol] + H2O [cytosol] + 1,2-dioctadecanoyl-sn-glycerol 3-phosphate [cytosol] => ADP [cytosol] + H+ [cytosol] + Phosphate [cytosol] + 1,2-dioctadecanoyl-sn-glycerol 3-phosphate [periplasm]
   Genes: WP_045922514.1 or WP_045922935.1

49. Phosphatidate transport via ABC system (n-C18:1, periplasm)
   ATP [cytosol] + H2O [cytosol] + 1,2-dioctadec-11-enoyl-sn-glycerol 3-phosphate [cytosol] => ADP [cytosol] + H+ [cytosol] + Phosphate [cytosol] + 1,2-dioctadec-11-enoyl-sn-glycerol 3-phosphate [periplasm]
   Genes: WP_045922514.1 or WP_045922935.1

50. Phosphatidylethanolamine transport via ABC system (n-C12:0, periplasm)
   ATP [cytosol] + H2O [cytosol] + Phosphatidylethanolamine (didodecanoyl, n-C12:0) [cytosol] => ADP [cytosol] + H+ [cytosol] + Phosphate [cytosol] + Phosphatidylethanolamine (didodecanoyl, n-C12:0) [periplasm]
   Genes: WP_045922514.1 or WP_045922935.1

51. Phosphatidylethanolamine transport via ABC system (n-C14:0, periplasm)
   ATP [cytosol] + H2O [cytosol] + Phosphatidylethanolamine (ditetradecanoyl, n-C14:0) [cytosol] => ADP [cytosol] + H+ [cytosol] + Phosphate [cytosol] + Phosphatidylethanolamine (ditetradecanoyl, n-C14:0) [periplasm]
   Genes: WP_045922514.1 or WP_045922935.1

52. Phosphatidylethanolamine transport via ABC system (n-C14:1, periplasm)
   ATP [cytosol] + H2O [cytosol] + Phosphatidylethanolamine (ditetradec-7-enoyl, n-C14:1) [cytosol] => ADP [cytosol] + H+ [cytosol] + Phosphate [cytosol] + Phosphatidylethanolamine (ditetradec-7-enoyl, n-C14:1) [periplasm]
   Genes: WP_045922514.1 or WP_045922935.1

53. Phosphatidylethanolamine transport via ABC system (n-C16:0, periplasm)
   ATP [cytosol] + H2O [cytosol] + Phosphatidylethanolamine (dihexadecanoyl, n-C16:0) [cytosol] => ADP [cytosol] + H+ [cytosol] + Phosphate [cytosol] + Phosphatidylethanolamine (dihexadecanoyl, n-C16:0) [periplasm]
   Genes: WP_045922514.1 or WP_045922935.1

54. Phosphatidylethanolamine transport via ABC system (n-C16:1, periplasm)
   ATP [cytosol] + H2O [cytosol] + Phosphatidylethanolamine (dihexadec-9enoyl, n-C16:1) [cytosol] => ADP [cytosol] + H+ [cytosol] + Phosphate [cytosol] + Phosphatidylethanolamine (dihexadec-9enoyl, n-C16:1) [periplasm]
   Genes: WP_045922514.1 or WP_045922935.1

55. Phosphatidylethanolamine transport via ABC system (n-C18:0, periplasm)
   ATP [cytosol] + H2O [cytosol] + Phosphatidylethanolamine (dioctadecanoyl, n-C18:0) [cytosol] => ADP [cytosol] + H+ [cytosol] + Phosphate [cytosol] + Phosphatidylethanolamine (dioctadecanoyl, n-C18:0) [periplasm]
   Genes: WP_045922514.1 or WP_045922935.1

56. Phosphatidylethanolamine transport via ABC system (n-C18:1, periplasm)
   ATP [cytosol] + H2O [cytosol] + Phosphatidylethanolamine (dioctadec-11-enoyl, n-C18:1) [cytosol] => ADP [cytosol] + H+ [cytosol] + Phosphate [cytosol] + Phosphatidylethanolamine (dioctadec-11-enoyl, n-C18:1) [periplasm]
   Genes: WP_045922514.1 or WP_045922935.1

57. Propanal transport via channel (periplasm)
   Propanal [cytosol] <=> Propanal [periplasm]

58. L-proline reversible transport via proton symport (periplasm)
   H+ [periplasm] + L-Proline [periplasm] <=> H+ [cytosol] + L-Proline [cytosol]
   Genes: WP_045922696.1

59. Putrescine/ornithine antiporter (periplasm)
   Ornithine [cytosol] + Putrescine [periplasm] <=> Putrescine [cytosol] + Ornithine [periplasm]
   Genes: WP_045921998.1

60. Putrescine transport in via proton symport
   H+ [periplasm] + Putrescine [periplasm] => H+ [cytosol] + Putrescine [cytosol]
   Genes: WP_045921998.1

61. Pyruvate transport via sodium symport
   Sodium [periplasm] + Pyruvate [periplasm] => Sodium [cytosol] + Pyruvate [cytosol]

62. Shikimate transport in via proton symport (periplasm)
   H+ [periplasm] + Shikimate [periplasm] => H+ [cytosol] + Shikimate [cytosol]

63. L-tyrosine reversible transport via proton symport (periplasm)
   H+ [periplasm] + L-Tyrosine [periplasm] <=> H+ [cytosol] + L-Tyrosine [cytosol]

64. Glutathione export via ABC system (cytoplasm to periplasm)
   ATP [cytosol] + Reduced glutathione [cytosol] + H2O [cytosol] => ADP [cytosol] + H+ [cytosol] + Phosphate [cytosol] + Reduced glutathione [periplasm]
   Genes: WP_045922515.1 or (WP_045923387.1 and WP_045923388.1)

65. Reduced glutathione via ABC system (periplasm)
   ATP [cytosol] + H2O [cytosol] + Reduced glutathione [periplasm] => ADP [cytosol] + Reduced glutathione [cytosol] + H+ [cytosol] + Phosphate [cytosol]

66. Spermidine transport via ABC system (periplasm), EC 3.6.3.31
   ATP [cytosol] + H2O [cytosol] + Spermidine [periplasm] => ADP [cytosol] + H+ [cytosol] + Phosphate [cytosol] + Spermidine [cytosol]

67. Spermidine transport out via proton antiport (periplasm)
   Spermidine [cytosol] + H+ [periplasm] => H+ [cytosol] + Spermidine [periplasm]
   Genes: WP_045922405.1 and WP_045923331.1